A KEGG organism pathway
Organism: Schlesneria sp. DSM 10557 (Prokaryotes > Bacteria > Planctomycetota > Schlesneria)
Derived from the reference map by orthology, which does not show that the pathway is active here.
Only part of this genome's gene assignments is listed here.

Reactions
* 4-Hydroxyphenylglyoxylate => 4-Hydroxybenzaldehyde. 4-Hydroxyphenylglyoxylate <=> 4-Hydroxybenzaldehyde + CO2 (R02672, EC 4.1.1.7). Catalysed by benzoylformate decarboxylase: mdlC (QJS52_03950).
* alpha-Oxo-benzeneacetic acid => Benzaldehyde. alpha-Oxo-benzeneacetic acid <=> Benzaldehyde + CO2 (R01764, EC 4.1.1.7). Catalysed by benzoylformate decarboxylase: mdlC.

This pathway is Aminobenzoate degradation - Schlesneria sp. DSM 10557.
KEGG pathway schl00627
Class: Metabolism > Xenobiotics biodegradation and metabolism
